Protein lipoylation via exogenous pathway in Erysipelothrix rhusiopathiae ATCC 19414

Class: Protein modification. Proteins placed by automatic annotation (unreviewed entries).

Sub-pathway: protein N(6)-(lipoyl)lysine from lipoate
Step 1 of 2: lipoate--protein ligase (EC 6.3.1.20). Genes: lplA (HMPREF0357_10023, E7FTM5)
  L-lysyl-[lipoyl-carrier protein] + (R)-lipoate + ATP = N(6)-[(R)-lipoyl]-L-lysyl-[lipoyl-carrier protein] + AMP + diphosphate + H(+) [RHEA:49288]
